Cell wall organisation > hemicellulose > arabinogalactan > modification > beta-1,3-galactosidase (GH43)
Carica papaya, MapMan bin assignment (PLAZA 5.0)

Identifier: 21.2.5.2.1
Parent bin: Cell wall organisation > hemicellulose > arabinogalactan > modification

Genes assigned to this bin (2):
- Cpa.g.sc6.15
- Cpa.g.sc6.16
